Cell cycle organisation > organelle division > mitochondrion and peroxisome division > dynamin-like protein (DRP3)
Ananas comosus, MapMan bin assignment (PLAZA 5.0)

Identifier: 13.6.2.1
Parent bin: Cell cycle organisation > organelle division > mitochondrion and peroxisome division

Genes assigned to this bin (3):
- Aco027309
- LOC109710461 (dynamin-related protein 3A-like)
- Aco022870
